One subsystem of EMBL GEMs Rhodococcus corynebacterioides NBRC 14404, a genome-scale metabolic model of Rhodococcus corynebacterioides NBRC 14404: 6 reactions and 3 genes.
The model file names no subsystems; reactions are grouped by the subsystem or pathway that their identifiers have in BiGG, VMH, KEGG or MetaCyc, so a group may be only a fragment of its pathway.

- L-Lysine + O2 → CO2 + H+ + H2O + 5-Aminopentanamide in the cytosol. Lysine oxygenase (EC 1.13.12.2), no gene assigned.
- H2O + 5-Aminopentanamide → 5-Aminopentanoate + Ammonia in the cytosol. APENTAMAH (EC 3.5.1.30), no gene assigned.
- 2-Oxoglutarate + 5-Aminopentanoate ⇌ L-Glutamate + 5-Oxopentanoate in the cytosol. 5-aminopentanoate:2-oxoglutarate aminotransferase (EC 2.6.1.48), no gene assigned.
- H2O + NAD+ + 5-Oxopentanoate → 2 H+ + NADH + Glutarate in the cytosol. Glutarate-semialdehyde:NAD+ oxidoreductase (EC 1.2.1.20), encoded by RC2_RS16700 or WP_082895346.1.
- ATP + CoA + Glutarate → ADP + Phosphate + Glutaryl-CoA in the cytosol. Glutaryl-CoA synthetase (EC 6.2.1.6), no gene assigned.
- FAD + H+ + Glutaryl-CoA → Crotonoyl-CoA + CO2 + FADH2 in the cytosol. Glutaryl-CoA dehydrogenase (citosol) (EC 1.3.99.7), encoded by RC2_RS18300.

Genes: RC2_RS18300, RC2_RS16700, WP_082895346.1

Subsystem: Lysine metabolism